Clusters of the STRING functional association network
Organism: Populus trichocarpa

Strigolactone metabolic process, and Dimerisation domain: A0A2K1YG66, A0A2K1Z0Z6, A0A2K2AQ18, A0A3N7FQJ2, A0A3N7GGN0
Mixed, incl. D-ala D-ala ligase C-terminus, and SET domain: A0A2K1YL10, A0A2K2A029, A0A3N7FCM6, A0A3N7HXZ6, B9MW00_POPTR, U5FT41_POPTR, U5FW87_POPTR
Mixed, incl. Synaptotagmin, SMP domain, and Sterol transport protein NPC2-like: A0A2K1WQN7, A0A2K1Z626, A0A2K1Z7D0, A0A2K1ZJM4, A0A2K2AW81, A0A2K2B533, A0A2K2BC40, A0A2K2BI78, A0A2K2BM28, A0A3N7G5T3, B9H501_POPTR, B9HR14_POPTR, B9III8_POPTR, U5G404_POPTR, U5GLN2_POPTR
Mixed, incl. Synaptotagmin, SMP domain, and Dimerisation domain: A0A2K1WQN7, A0A2K1Z626, A0A2K2B533, A0A2K2BC40, B9HR14_POPTR
Synaptotagmin, SMP domain, and Sterol transport protein NPC2-like: A0A2K1Z7D0, A0A2K2AW81, A0A3N7G5T3, B9H501_POPTR, B9III8_POPTR
ABC transporter type 1, transmembrane domain superfamily, and Methylesterase/Alpha-hydroxynitrile lyase: A0A2K1WW49, A0A2K1X0Q0, A0A2K1X5N2, A0A2K1X5R7, A0A2K1X5S0, A0A2K1XEN9, A0A2K1XU01, A0A2K1XU04, A0A2K1Y694, A0A2K1Y6Q9, A0A2K1Y872, A0A2K1Y875, A0A2K1Y876, A0A2K1YPF3, A0A2K1ZEL8, A0A2K1ZJ62, A0A2K1ZY94, A0A2K1ZYD7, A0A2K1ZYD9, A0A2K1ZYE2, A0A2K1ZYE8, A0A2K2ATI7, A0A2K2B9S1, A0A2K2B9S5, A0A2K2B9U0, A0A2K2BL00, A0A2K2BX97, A0A2K2C9B8, A0A2K2CC22, A0A2K2CC29, A0A3N7EP31, A0A3N7EWV2, A0A3N7FEW4, A0A3N7FYK1, A0A3N7G357, A0A3N7G9G1, A0A3N7GBM9, A0A3N7HAQ1, A0A3N7HB46, A0A3N7HM31, A0A3N7HRL4, B9GL98_POPTR, B9GX56_POPTR, B9GZA0_POPTR, B9HLB0_POPTR, B9HRV8_POPTR, B9HYX2_POPTR, B9IQD5_POPTR, B9N1T8_POPTR, B9N819_POPTR, B9NH14_POPTR, U5FPJ5_POPTR, U5GWG8_POPTR
ABC transporter transmembrane region, and Methylesterase/Alpha-hydroxynitrile lyase: A0A2K1X5S0, A0A2K1XU01, A0A2K1XU04, A0A2K1Y694, A0A2K1Y872, A0A2K1Y875, A0A2K1Y876, A0A2K1YPF3, A0A2K1ZEL8, A0A2K1ZJ62, A0A2K1ZY94, A0A2K1ZYD7, A0A2K2B9S1, A0A2K2B9S5, A0A2K2B9U0, A0A2K2BL00, A0A2K2BX97, A0A2K2C9B8, A0A2K2CC29, A0A3N7EWV2, A0A3N7FEW4, A0A3N7FYK1, A0A3N7G9G1, A0A3N7GBM9, A0A3N7HAQ1, B9GX56_POPTR, B9GZA0_POPTR, B9HRV8_POPTR, B9HYX2_POPTR, B9IQD5_POPTR, B9N1T8_POPTR, B9N819_POPTR, U5FPJ5_POPTR, U5GWG8_POPTR
ABC transporter C family, six-transmembrane helical domain 1, and Type 1 protein exporter: A0A2K1X5S0, A0A2K1XU01, A0A2K1XU04, A0A2K1Y872, A0A2K1Y875, A0A2K1Y876, A0A2K1YPF3, A0A2K1ZEL8, A0A2K1ZJ62, A0A2K1ZY94, A0A2K1ZYD7, A0A2K2B9S1, A0A2K2B9S5, A0A2K2B9U0, A0A2K2BL00, A0A2K2BX97, A0A2K2C9B8, A0A2K2CC29, A0A3N7EWV2, A0A3N7FEW4, A0A3N7FYK1, A0A3N7G9G1, A0A3N7GBM9, B9GX56_POPTR, B9GZA0_POPTR, B9IQD5_POPTR, B9N1T8_POPTR, U5FPJ5_POPTR, U5GWG8_POPTR
ABC transporter transmembrane region: A0A2K1XU01, A0A2K1XU04, A0A2K1Y876, A0A2K1ZY94, A0A2K1ZYD7, A0A2K2B9S1, A0A2K2B9S5, A0A2K2B9U0, A0A2K2BL00, A0A2K2BX97, A0A2K2C9B8, A0A3N7EWV2, A0A3N7FEW4, A0A3N7FYK1, A0A3N7GBM9, B9GZA0_POPTR, U5GWG8_POPTR
ABC-type xenobiotic transporter activity, and ABC transporters: A0A2K1XU01, A0A2K1XU04, A0A2K2B9S1, A0A2K2B9S5, A0A2K2BL00, A0A2K2C9B8, A0A3N7FEW4, A0A3N7FYK1
Type 1 protein exporter: A0A2K1Y876, A0A2K1ZY94, A0A2K1ZYD7, A0A3N7GBM9, U5GWG8_POPTR
ABC transporter, and Methylesterase/Alpha-hydroxynitrile lyase: A0A2K1Y694, A0A3N7HAQ1, B9HRV8_POPTR, B9HYX2_POPTR, B9N819_POPTR
ABC transporter, and Type 1 protein exporter: A0A2K1WW49, A0A2K1X5N2, A0A2K1X5R7, A0A2K1XEN9, A0A2K1Y6Q9, A0A2K1ZYD9, A0A2K1ZYE2, A0A2K1ZYE8, A0A2K2ATI7, A0A2K2CC22, A0A3N7EP31, A0A3N7G357, A0A3N7HB46, A0A3N7HM31, A0A3N7HRL4, B9GL98_POPTR, B9HLB0_POPTR, B9NH14_POPTR
Negative regulation of response to water deprivation, and mRNA 3-UTR binding: A0A2K1XWH1, A0A2K1Z3W8, A0A2K1ZBN8, A0A3N7EP10, A9PFU9_POPTR
ABC transporter, and Type 1 protein exporter: A0A2K1WW49, A0A2K1X5N2, A0A2K1XEN9, A0A2K1Y6Q9, A0A2K2ATI7, A0A2K2CC22, A0A3N7EP31, A0A3N7HB46, B9GL98_POPTR, B9NH14_POPTR
ABC transporter, and Type 1 protein exporter: A0A2K1Y6Q9, A0A2K2ATI7, A0A2K2CC22, A0A3N7EP31, B9GL98_POPTR
ABC-type xenobiotic transporter activity, and ABC transporters: A0A2K2AY62, A0A2K2B0Z4, A0A2K2B0Z6, B9HM46_POPTR, B9HQM2_POPTR, B9HTN2_POPTR
Mitochondrial phosphate carrier protein Pic2/Mir1-like, and ABC-type xenobiotic transporter activity: A0A2K1X3Z2, A0A2K1XUW3, A0A2K2C6Z2, B9GS96_POPTR, B9H0H0_POPTR
Mostly uncharacterized, incl. Mce/MlaD, and DhaL domain: POPTR_T149700, POPTR_T131800, POPTR_T044000, A0A2K1X0B5, A0A2K1X216, A0A2K1YLS5, A0A2K1Z1X6, A0A2K1ZY72, A0A2K1ZYY9, A0A2K2ACD7, A0A2K2AKW8, A0A2K2B7Q3, A0A2K2BCX8, A0A2K2BNC0, A0A3N7ERS0, A9PFT5_POPTR, B9GET7_POPTR, B9GF46_POPTR, B9GYH6_POPTR, B9H7Q1_POPTR, B9HBM3_POPTR, B9HFM4_POPTR, B9HGZ1_POPTR, B9HMA8_POPTR, B9HS56_POPTR, B9I4V2_POPTR, B9IA02_POPTR, B9IIX4_POPTR, B9ILT6_POPTR, B9IMG2_POPTR, B9N399_POPTR, U5FMP4_POPTR, U5G9S6_POPTR
Mixed, incl. Mce/MlaD, and Permease MlaE: POPTR_T149700, POPTR_T131800, POPTR_T044000, A0A2K1X0B5, A0A2K1X216, A0A2K1YLS5, A0A2K1ZY72, A0A2K1ZYY9, A0A2K2ACD7, A0A2K2B7Q3, A0A2K2BNC0, A0A3N7ERS0, B9GF46_POPTR, B9H7Q1_POPTR, B9HBM3_POPTR, B9HGZ1_POPTR, B9HMA8_POPTR, B9HS56_POPTR, B9I4V2_POPTR, B9IA02_POPTR, B9IIX4_POPTR, U5FMP4_POPTR, U5G9S6_POPTR
Mixed, incl. Mce/MlaD, and Permease MlaE: POPTR_T149700, POPTR_T131800, A0A2K1X0B5, A0A2K1X216, A0A2K1YLS5, A0A2K1ZY72, A0A2K1ZYY9, A0A2K2B7Q3, A0A2K2BNC0, A0A3N7ERS0, B9HBM3_POPTR, B9HGZ1_POPTR, B9I4V2_POPTR, B9IA02_POPTR, B9IIX4_POPTR, U5FMP4_POPTR
Mixed, incl. Mce/MlaD, and Permease MlaE: POPTR_T149700, POPTR_T131800, A0A2K1X216, A0A2K1YLS5, A0A2K2B7Q3, A0A2K2BNC0, A0A3N7ERS0, B9HGZ1_POPTR, B9IA02_POPTR, U5FMP4_POPTR
Permease MlaE, and Mce/MlaD: POPTR_T131800, A0A2K2BNC0, A0A3N7ERS0, B9HGZ1_POPTR, U5FMP4_POPTR
Mixed, incl. ABC transporter, CbiO/EcfA subunit, and Protein of unknown function DUF3611: POPTR_T044000, A0A2K2ACD7, B9GF46_POPTR, B9H7Q1_POPTR, B9HMA8_POPTR, B9HS56_POPTR, U5G9S6_POPTR
Mixed, incl. MORF/ORRM1/DAG-like, and mRNA 3-UTR binding: A0A2K1WXE0, A0A2K1XBX6, A0A2K1XK53, A0A2K1XTI1, A0A2K1Y7P8, A0A2K1YB50, A0A2K1YZA2, A0A2K1ZAD7, A0A2K2B1B3, A0A2K2BPS3, A0A3N7HSB5, A0A3N7I888, A9PG08_POPTR, B9HSU2_POPTR
DhaL domain, and Response to far red light: A0A2K2AKW8, A0A2K2BCX8, B9GET7_POPTR, B9HFM4_POPTR, B9N399_POPTR
Mixed, incl. MORF/ORRM1/DAG-like, and Chloroplast rRNA processing: A0A2K1XK53, A0A2K1XTI1, A0A2K1YZA2, A0A2K2B1B3, A0A2K2BPS3
Mixed, incl. Nucleoside transporter, and Efflux transmembrane transporter activity: A0A2K1X072, A0A2K1YJ79, A0A2K1ZNF3, A0A2K2AZE0, A0A2K2CBE2, A9P7T9_POPTR, B9GKT9_POPTR, B9GVQ0_POPTR, B9H904_POPTR, B9HWN9_POPTR, B9IKH2_POPTR, B9IMY4_POPTR
ABC transporters in lipid homeostasis, and Helix-turn-helix motif: A0A2K1YJ79, A0A2K1ZNF3, A0A2K2CBE2, B9H904_POPTR, B9HWN9_POPTR, B9IKH2_POPTR
Nucleoside transporter, and Efflux transmembrane transporter activity: A0A2K1X072, A0A2K2AZE0, A9P7T9_POPTR, B9GKT9_POPTR, B9GVQ0_POPTR, B9IMY4_POPTR
Mixed, incl. ABC transporters in lipid homeostasis, and Sucrose transport: A0A2K1Y4H4, A0A2K1ZRS4, A0A2K1ZS29, A0A2K2ACG8, A0A2K2ACT2, A0A2K2B4X7, A0A2K2B8A2, A0A3N7FCQ7, B9GUW1_POPTR, B9H4T1_POPTR, B9I1V7_POPTR, B9IFG9_POPTR, B9N644_POPTR, U5FIN6_POPTR
Mixed, incl. RING-H2 finger protein ATL1/ATL16-like, and Eukaryotic aspartyl protease: A0A2K1Y4H4, A0A2K1ZRS4, A0A2K2ACT2, A0A2K2B4X7, B9H4T1_POPTR
Sucrose transport, and ABC transporters in lipid homeostasis: A0A2K1ZS29, A0A2K2ACG8, A0A2K2B8A2, A0A3N7FCQ7, B9IFG9_POPTR
Mixed, incl. Multiple myeloma tumor-associated, and Cutin transport: A0A2K1WXE3, A0A2K2BXA3, A0A2K2C1N6, B9HVW0_POPTR, B9I660_POPTR, U7DXR0_POPTR
Mixed, incl. ABC-2 type transporter, and Haemolysin-III related: A0A2K1WS92, A0A2K1WYU8, A0A2K1X171, A0A2K1X3G4, A0A2K1X3J4, A0A2K1X8E2, A0A2K1XKG3, A0A2K1YTD8, A0A2K1YUV4, A0A2K1Z321, A0A2K1ZAH6, A0A2K1ZER9, A0A2K1ZJA6, A0A2K1ZXU8, A0A2K2A0J8, A0A2K2A777, A0A2K2A7V1, A0A2K2B358, A0A2K2B8V3, A0A2K2BSH9, A0A2K2BSI3, A0A2K2BX19, A0A2K2C029, A0A2K2C3M9, A0A2K2C573, A0A2K2CDJ7, A0A3N7EIG4, A0A3N7EMJ8, A0A3N7EN27, A0A3N7EP21, A0A3N7EPY9, A0A3N7ES15, A0A3N7F050, A0A3N7F3F9, A0A3N7FM88, A0A3N7FVE1, A0A3N7FW78, A0A3N7G940, A0A3N7GBD0, A0A3N7GHG2, A9PAU1_POPTR, B9GIP7_POPTR, B9GL02_POPTR, B9GMD6_POPTR, B9H0A6_POPTR, B9HE24_POPTR, B9HID1_POPTR, B9HKW3_POPTR, B9HN49_POPTR, B9HNY8_POPTR, B9HTW5_POPTR, B9HY74_POPTR, B9IBL3_POPTR, B9IBN1_POPTR, B9IKS8_POPTR, B9N628_POPTR, U5GPD9_POPTR
ABC-2 type transporter, and Type II CAAX prenyl endopeptidase Rce1-like: A0A2K1WS92, A0A2K1X171, A0A2K1X3G4, A0A2K1X3J4, A0A2K1X8E2, A0A2K1YTD8, A0A2K1Z321, A0A2K1ZAH6, A0A2K1ZER9, A0A2K1ZJA6, A0A2K2A0J8, A0A2K2A777, A0A2K2A7V1, A0A2K2B358, A0A2K2B8V3, A0A2K2BSH9, A0A2K2BSI3, A0A2K2C029, A0A2K2C3M9, A0A2K2C573, A0A3N7EMJ8, A0A3N7EPY9, A0A3N7ES15, A0A3N7F050, A0A3N7F3F9, A0A3N7FM88, A0A3N7FW78, A0A3N7G940, B9GL02_POPTR, B9GMD6_POPTR, B9H0A6_POPTR, B9HE24_POPTR, B9HKW3_POPTR, B9HNY8_POPTR, B9HTW5_POPTR, B9IBN1_POPTR, B9IKS8_POPTR, U5GPD9_POPTR
ABC-2 type transporter, and Type II CAAX prenyl endopeptidase Rce1-like: A0A2K1WS92, A0A2K1X171, A0A2K1X3G4, A0A2K1X3J4, A0A2K1X8E2, A0A2K1YTD8, A0A2K1Z321, A0A2K1ZAH6, A0A2K1ZER9, A0A2K1ZJA6, A0A2K2A777, A0A2K2C3M9, A0A3N7EMJ8, A0A3N7EPY9, A0A3N7ES15, A0A3N7F050, A0A3N7FM88, A0A3N7G940, B9HE24_POPTR, B9HNY8_POPTR, B9IBN1_POPTR
Type II CAAX prenyl endopeptidase Rce1-like, and ABC-2 type transporter: A0A2K1WS92, A0A2K1X3J4, A0A2K1YTD8, A0A2K1Z321, A0A2K1ZAH6, A0A2K1ZJA6, A0A2K2A777, A0A3N7EMJ8, A0A3N7EPY9, A0A3N7ES15, A0A3N7F050, A0A3N7FM88, A0A3N7G940, B9HE24_POPTR, B9HNY8_POPTR, B9IBN1_POPTR
Mixed, incl. Type II CAAX prenyl endopeptidase Rce1-like, and S-layer homology domain: A0A2K1WS92, A0A2K1X3J4, A0A2K1YTD8, A0A2K1Z321, A0A2K1ZAH6, A0A2K1ZJA6, A0A2K2A777, A0A3N7G940, B9HE24_POPTR, B9HNY8_POPTR
Type II CAAX prenyl endopeptidase Rce1-like, and Polyketide cyclase / dehydrase and lipid transport: A0A2K1WS92, A0A2K1X3J4, A0A2K2A777, A0A3N7G940, B9HE24_POPTR
